Organism: Trifolium pratense
Source: MapMan bin assignment (PLAZA 5.0)

Genes assigned to this bin (2):
- TPR.G14573
- TPR.G975

MapMan bin: Coenzyme metabolism > chlorophyll metabolism > chlorophyll catabolism > PAO-phyllobilin pathway > pheophytin pheophorbide hydrolase (PPH)
Identifier: 7.13.2.5.2
Parent bin: Coenzyme metabolism > chlorophyll metabolism > chlorophyll catabolism > PAO-phyllobilin pathway
